Organism: Pararhodobacter oceanensis. Proteins placed by automatic annotation (unreviewed entries).

Sub-pathway: 2,5-dioxopentanoate from D-glucarate
Step 2 of 2: 5-dehydro-4-deoxyglucarate dehydratase (EC 4.2.1.41). Genes: DDE20_04360 (A0A2T8HZB8)
  5-dehydro-4-deoxy-D-glucarate + H(+) = 2,5-dioxopentanoate + CO2 + H2O [RHEA:24608]

Pathway: D-glucarate degradation (carbohydrate acid metabolism) in Pararhodobacter oceanensis.
